RNA polymerase in Fusobacterium nucleatum sub nucleatum ATCC 25586

Genome GCF_003019295.1 (Fusobacteriota); 5 of 16 orthologous groups present.

- RpoA, DNA-directed RNA polymerase, alpha subunit/40 kD subunit (COG0202): C7Y58_RS09435 (WP_023041516.1, 326 aa)
- RpoB, DNA-directed RNA polymerase, beta subunit/140 kD subunit (COG0085): C7Y58_RS02685 (WP_011015993.1, 1184 aa)
- RpoC, DNA-directed RNA polymerase, beta' subunit/160 kD subunit (COG0086): C7Y58_RS02690 (WP_005904068.1, 1319 aa)
- RpoD, DNA-directed RNA polymerase, sigma subunit (sigma70/sigma32) (COG0568): C7Y58_RS09605 (WP_011017062.1, 270 aa), C7Y58_RS09610 (WP_005902531.1, 418 aa)
- RpoE, DNA-directed RNA polymerase specialized sigma subunit, sigma24 family (COG1595): C7Y58_RS00115 (WP_011015647.1, 204 aa), C7Y58_RS05475 (WP_005902394.1, 149 aa)
Not found in this genome: RpoE (COG3343), RpoEps (COG5503), RpoF (COG1460), RpoN (COG1508), RpoZ (COG1758), FliA (COG1191), RPB5 (COG2012), RPB7 (COG1095), RPB9 (COG1594), RPB11 (COG1761), RPC10 (COG1996)
